One subsystem of EMBL GEMs Salibacterium halotolerans S7, a genome-scale metabolic model of Salibacterium halotolerans S7: 11 reactions and 14 genes.
The model file names no subsystems; reactions are grouped by the subsystem or pathway that their identifiers have in BiGG, VMH, KEGG or MetaCyc, so a group may be only a fragment of its pathway.

1. 2-dehydro-3-deoxy-phosphogluconate aldolase, EC 4.1.2.55
   2-Dehydro-3-deoxy-D-gluconate 6-phosphate => Glyceraldehyde 3-phosphate + Pyruvate  (cytosol)
   Genes: WP_093334720.1

2. Transaldolase, EC 2.2.1.2
   Glyceraldehyde 3-phosphate + Sedoheptulose 7-phosphate <=> D-Erythrose 4-phosphate + D-Fructose 6-phosphate  (cytosol)
   Genes: WP_093338045.1

3. Sedoheptulose 1,7-bisphosphate D-glyceraldehyde-3-phosphate-lyase, EC 4.1.2.13
   Sedoheptulose 1,7-bisphosphate <=> Dihydroxyacetone phosphate + D-Erythrose 4-phosphate  (cytosol)
   Genes: WP_093335796.1

4. Transketolase, EC 2.2.1.1
   D-Erythrose 4-phosphate + D-Xylulose 5-phosphate <=> D-Fructose 6-phosphate + Glyceraldehyde 3-phosphate  (cytosol)
   Genes: WP_093335810.1 or WP_093337984.1

5. Transketolase, EC 2.2.1.1
   Alpha-D-Ribose 5-phosphate + D-Xylulose 5-phosphate <=> Glyceraldehyde 3-phosphate + Sedoheptulose 7-phosphate  (cytosol)
   Genes: WP_093335810.1 or WP_093337984.1

6. Phosphofructokinase (s7p), EC 2.7.1.11
   ATP + Sedoheptulose 7-phosphate => ADP + H+ + Sedoheptulose 1,7-bisphosphate  (cytosol)
   Genes: WP_093334764.1 or WP_093335790.1

7. Sedoheptulose-bisphosphatase, EC 3.1.3.37
   H2O + Sedoheptulose 1,7-bisphosphate => Phosphate + Sedoheptulose 7-phosphate  (cytosol)
   Genes: WP_093335808.1

8. Glucose 6 phosphate isomerase, EC 5.3.1.9
   D-Glucose 6-phosphate <=> Beta D glucose 6 phosphate  (cytosol)
   Genes: WP_093336310.1

9. Phosphogluconate dehydrogenase, EC 1.1.1.44
   6-Phospho-D-gluconate + Nicotinamide adenine dinucleotide phosphate => CO2 + Nicotinamide adenine dinucleotide phosphate - reduced + D-Ribulose 5-phosphate  (cytosol)
   Genes: WP_093337376.1

10. Ribulose 5-phosphate 3-epimerase, EC 5.1.3.1
   D-Ribulose 5-phosphate <=> D-Xylulose 5-phosphate  (cytosol)
   Genes: WP_093334993.1 or WP_093337357.1

11. Ribose-5-phosphate isomerase, EC 5.3.1.6
   Alpha-D-Ribose 5-phosphate <=> D-Ribulose 5-phosphate  (cytosol)
   Genes: WP_093335804.1 or WP_093338018.1

Subsystem: Pentose phosphate pathway